# Pantothenate and CoA biosynthesis - Ignavibacterium album
KEGG pathway ial00770
Organism: Ignavibacterium album (Prokaryotes > Bacteria > Ignavibacteriota > Ignavibacterium)
Projected from a reference pathway through KEGG orthologs, so not all of it need apply to this organism.
Class: Metabolism > Metabolism of cofactors and vitamins

Coenzyme A biosynthesis, pantothenate => CoA (module M00120, complete in this genome)
1. Pantothenate => D-4'-Phosphopantothenate. ATP + Pantothenate <=> ADP + D-4'-Phosphopantothenate (R03018, EC 2.7.1.33). Catalysed by type III pantothenate kinase: coaX (IALB_0060).
2. D-4'-Phosphopantothenate => (R)-4'-Phosphopantothenoyl-L-cysteine. CTP + D-4'-Phosphopantothenate + L-Cysteine <=> CMP + Diphosphate + (R)-4'-Phosphopantothenoyl-L-cysteine (R04231, EC 6.3.2.5). Catalysed by phosphopantothenoylcysteine decarboxylase / phosphopantothenate---cysteine ligase: dfp (IALB_0061).
3. (R)-4'-Phosphopantothenoyl-L-cysteine => Pantetheine 4'-phosphate. (R)-4'-Phosphopantothenoyl-L-cysteine <=> Pantetheine 4'-phosphate + CO2 (R03269, EC 4.1.1.36). Catalysed by phosphopantothenoylcysteine decarboxylase / phosphopantothenate---cysteine ligase: dfp.
4. Pantetheine 4'-phosphate <=> Dephospho-CoA. ATP + Pantetheine 4'-phosphate <=> Diphosphate + Dephospho-CoA (R03035, EC 2.7.7.3). Catalysed by pantetheine-phosphate adenylyltransferase: IALB_1081.
5. Dephospho-CoA => CoA. ATP + Dephospho-CoA <=> ADP + CoA (R00130, EC 2.7.1.24). Catalysed by dephospho-CoA kinase: coaE (IALB_1444).

Pantothenate biosynthesis, valine/L-aspartate => pantothenate (module M00119, partly present)
1. L-Valine <=> 3-Methyl-2-oxobutanoic acid. L-Valine + 2-Oxoglutarate <=> 3-Methyl-2-oxobutanoic acid + L-Glutamate (R01214, EC 2.6.1.42). Catalysed by branched-chain amino acid aminotransferase: ilvE (IALB_0492).
2. 3-Methyl-2-oxobutanoic acid => 2-Dehydropantoate. 5,10-Methylenetetrahydrofolate + 3-Methyl-2-oxobutanoic acid + H2O <=> Tetrahydrofolate + 2-Dehydropantoate (R01226, EC 2.1.2.11). Catalysed by 3-methyl-2-oxobutanoate hydroxymethyltransferase: panB (IALB_0063).
3. 2-Dehydropantoate <=> (R)-Pantoate. (R)-Pantoate + NADP+ <=> 2-Dehydropantoate + NADPH + H+ (R02472, EC 1.1.1.169). Catalysed by 2-dehydropantoate 2-reductase: IALB_0064.
4. New starting compound: L-Aspartate => beta-Alanine. L-Aspartate <=> beta-Alanine + CO2 (R00489, EC 4.1.1.11). Catalysed by aspartate 1-decarboxylase: panD (IALB_0059).
5. (R)-Pantoate + beta-Alanine => Pantothenate. ATP + (R)-Pantoate + beta-Alanine <=> AMP + Diphosphate + Pantothenate (R02473, EC 6.3.2.1). Catalysed by pantoate--beta-alanine ligase: panC (IALB_0062).

Further reactions
CoA + Apo-[acyl-carrier protein] => Acyl-carrier protein + Adenosine 3',5'-bisphosphate. CoA + Apo-[acyl-carrier protein] <=> Adenosine 3',5'-bisphosphate + Acyl-carrier protein (R01625, EC 2.7.8.7, 2.7.8.-). Catalysed by holo-[acyl-carrier protein] synthase: acpS (IALB_1553); 4'-phosphopantetheinyl transferase: acpT (IALB_2487).
Pantetheine => Pantetheine 4'-phosphate. ATP + Pantetheine <=> ADP + Pantetheine 4'-phosphate (R02971, EC 2.7.1.33). Catalysed by type III pantothenate kinase: coaX.
N-((R)-Pantothenoyl)-L-cysteine => (R)-4'-Phosphopantothenoyl-L-cysteine. ATP + N-((R)-Pantothenoyl)-L-cysteine <=> ADP + (R)-4'-Phosphopantothenoyl-L-cysteine (R04391, EC 2.7.1.33). Catalysed by type III pantothenate kinase: coaX.

Modules complete in this genome
Coenzyme A biosynthesis, pantothenate => CoA (M00120)
